A KEGG organism pathway
Organism: Pseudomonas poae (Prokaryotes > Bacteria > other Gammaproteobacteria > Pseudomonas)
The steps and any description are KEGG's general ones. This genome's genes are matched to them by orthology.

[Reaction sequence 1]
1) L-Aspartate => 4-Phospho-L-aspartate. ATP + L-Aspartate <=> ADP + 4-Phospho-L-aspartate (R00480, EC 2.7.2.4). Catalysed by aspartate kinase: H045_14780.
2) 4-Phospho-L-aspartate => L-Aspartate 4-semialdehyde. L-Aspartate 4-semialdehyde + Orthophosphate + NADP+ <=> 4-Phospho-L-aspartate + NADPH + H+ (R02291, EC 1.2.1.11). Catalysed by aspartate-semialdehyde dehydrogenase: H045_12195.
3) L-Aspartate 4-semialdehyde => (2S,4S)-4-Hydroxy-2,3,4,5-tetrahydrodipicolinate. L-Aspartate 4-semialdehyde + Pyruvate <=> (2S,4S)-4-Hydroxy-2,3,4,5-tetrahydrodipicolinate + H2O (R10147, EC 4.3.3.7). Catalysed by 4-hydroxy-tetrahydrodipicolinate synthase: H045_03980.
4) (2S,4S)-4-Hydroxy-2,3,4,5-tetrahydrodipicolinate => 2,3,4,5-Tetrahydrodipicolinate. 2,3,4,5-Tetrahydrodipicolinate + NAD+ + H2O <=> (2S,4S)-4-Hydroxy-2,3,4,5-tetrahydrodipicolinate + NADH + H+ (R04198, EC 1.17.1.8). Catalysed by 4-hydroxy-tetrahydrodipicolinate reductase: H045_16890. Alternatively: 2,3,4,5-Tetrahydrodipicolinate + NADP+ + H2O <=> (2S,4S)-4-Hydroxy-2,3,4,5-tetrahydrodipicolinate + NADPH + H+ (R04199, EC 1.17.1.8). Catalysed by 4-hydroxy-tetrahydrodipicolinate reductase: H045_16890.
5) 2,3,4,5-Tetrahydrodipicolinate => N-Succinyl-2-L-amino-6-oxoheptanedioate. Succinyl-CoA + 2,3,4,5-Tetrahydrodipicolinate + H2O <=> CoA + N-Succinyl-2-L-amino-6-oxoheptanedioate (R04365, EC 2.3.1.117). Catalysed by 2,3,4,5-tetrahydropyridine-2,6-dicarboxylate N-succinyltransferase: H045_03125.
6) N-Succinyl-2-L-amino-6-oxoheptanedioate <=> N-Succinyl-LL-2,6-diaminoheptanedioate. N-Succinyl-LL-2,6-diaminoheptanedioate + 2-Oxoglutarate <=> N-Succinyl-2-L-amino-6-oxoheptanedioate + L-Glutamate (R04475, EC 2.6.1.17). Catalysed by acetylornithine/N-succinyldiaminopimelate aminotransferase: H045_04530; N-succinyldiaminopimelate aminotransferase: H045_03145.
7) N-Succinyl-LL-2,6-diaminoheptanedioate => LL-2,6-Diaminoheptanedioate. N-Succinyl-LL-2,6-diaminoheptanedioate + H2O <=> Succinate + LL-2,6-Diaminoheptanedioate (R02734, EC 3.5.1.18). Catalysed by succinyl-diaminopimelate desuccinylase: H045_03100.
8) LL-2,6-Diaminoheptanedioate <=> meso-2,6-Diaminoheptanedioate (R02735, EC 5.1.1.7). Catalysed by diaminopimelate epimerase: dapF (H045_02020), dapF (H045_20035).
9) meso-2,6-Diaminoheptanedioate => L-Lysine. meso-2,6-Diaminoheptanedioate <=> L-Lysine + CO2 (R00451, EC 4.1.1.20). Catalysed by diaminopimelate decarboxylase: H045_20030.

[Further reactions]
- meso-2,6-Diaminoheptanedioate => UDP-N-acetylmuramoyl-L-alanyl-gamma-D-glutamyl-meso-2,6-diaminopimelate. ATP + UDP-N-acetylmuramoyl-L-alanyl-D-glutamate + meso-2,6-Diaminoheptanedioate <=> ADP + Orthophosphate + UDP-N-acetylmuramoyl-L-alanyl-gamma-D-glutamyl-meso-2,6-diaminopimelate (R02788, EC 6.3.2.13). Catalysed by UDP-N-acetylmuramoyl-L-alanyl-D-glutamate--2,6-diaminopimelate ligase: murE (H045_01440).
- UDP-N-acetylmuramoyl-L-alanyl-gamma-D-glutamyl-meso-2,6-diaminopimelate => UDP-N-acetylmuramoyl-L-alanyl-D-glutamyl-6-carboxy-L-lysyl-D-alanyl-D-alanine. ATP + UDP-N-acetylmuramoyl-L-alanyl-gamma-D-glutamyl-meso-2,6-diaminopimelate + D-Alanyl-D-alanine <=> ADP + Orthophosphate + UDP-N-acetylmuramoyl-L-alanyl-D-glutamyl-6-carboxy-L-lysyl-D-alanyl-D-alanine (R04617, EC 6.3.2.10). Catalysed by UDP-N-acetylmuramoyl-tripeptide--D-alanyl-D-alanine ligase: H045_01445.
- L-Homoserine <=> L-Aspartate 4-semialdehyde. L-Homoserine + NAD+ <=> L-Aspartate 4-semialdehyde + NADH + H+ (R01773, EC 1.1.1.3). Catalysed by homoserine dehydrogenase: H045_15860.
- L-Homoserine <=> L-Aspartate 4-semialdehyde. L-Homoserine + NADP+ <=> L-Aspartate 4-semialdehyde + NADPH + H+ (R01775, EC 1.1.1.3). Catalysed by homoserine dehydrogenase: H045_15860.

Name of this pathway: Lysine biosynthesis - Pseudomonas poae
KEGG pathway ppz00300
Class: Metabolism > Amino acid metabolism

[Modules complete in this genome]
- Lysine biosynthesis, succinyl-DAP pathway, aspartate => lysine (M00016)
